MapMan bin: RNA processing > organelle machinery > RNA modification > C-to-U RNA editing > PPR-type RNA editing factor activities > RNA editing factor (OTP72)
Species: Cucumis sativus
Database: MapMan bin assignment (MapMan store resource 536)
Identifier: 16.6.2.2.4.26
Parent bin: RNA processing > organelle machinery > RNA modification > C-to-U RNA editing > PPR-type RNA editing factor activities

Genes assigned to this bin (1):
- csav3_5g039800
